Tetrahydrofolate biosynthesis in Psychrobacter frigidicola

Class: Cofactor biosynthesis. Proteins placed by automatic annotation (unreviewed entries).

Sub-pathway: 2-amino-4-hydroxy-6-hydroxymethyl-7,8-dihydropteridine diphosphate from 7,8-dihydroneopterin triphosphate
Step 3 of 4: dihydroneopterin aldolase (EC 4.1.2.25); 7,8-dihydroneopterin epimerase (EC 5.1.99.8). Genes: folB (ES754_02670, A0A5C7A7B2)
  7,8-dihydroneopterin = 6-hydroxymethyl-7,8-dihydropterin + glycolaldehyde [RHEA:10540]
  7,8-dihydroneopterin = 7,8-dihydromonapterin [RHEA:45328]

Sub-pathway: 7,8-dihydrofolate from 2-amino-4-hydroxy-6-hydroxymethyl-7,8-dihydropteridine diphosphate and 4-aminobenzoate
Step 1 of 2: dihydropteroate synthase (EC 2.5.1.15). Genes: folP (ES754_10015, A0A5C7A6U3)
  (7,8-dihydropterin-6-yl)methyl diphosphate + 4-aminobenzoate = 7,8-dihydropteroate + diphosphate [RHEA:19949]
Step 2 of 2: tetrahydrofolate synthase (EC 6.3.2.17); dihydrofolate synthase (EC 6.3.2.12). Genes: folC (ES754_10280, A0A5C6ZZL9)
  (6S)-5,6,7,8-tetrahydrofolyl-(gamma-L-Glu)(n) + L-glutamate + ATP = (6S)-5,6,7,8-tetrahydrofolyl-(gamma-L-Glu)(n+1) + ADP + phosphate + H(+) [RHEA:10580]
  7,8-dihydropteroate + L-glutamate + ATP = 7,8-dihydrofolate + ADP + phosphate + H(+) [RHEA:23584]
  (6R)-5,10-methylenetetrahydrofolyl-(gamma-L-Glu)(n) + L-glutamate + ATP = (6R)-5,10-methylenetetrahydrofolyl-(gamma-L-Glu)(n+1) + ADP + phosphate + H(+) [RHEA:51912]
  10-formyltetrahydrofolyl-(gamma-L-Glu)(n) + L-glutamate + ATP = 10-formyltetrahydrofolyl-(gamma-L-Glu)(n+1) + ADP + phosphate + H(+) [RHEA:51904]

Sub-pathway: 5,6,7,8-tetrahydrofolate from 7,8-dihydrofolate
Step 1 of 1: dihydrofolate reductase (EC 1.5.1.3). Genes: ES754_11065 (A0A5C7A158)
  (6S)-5,6,7,8-tetrahydrofolate + NADP(+) = 7,8-dihydrofolate + NADPH + H(+) [RHEA:15009]

Not placed at a step:
Other members. Genes: folK (ES754_07590, A0A5C7A0G1), ES754_02665 (A0A5C7A7Q5)
